AMP biosynthesis via salvage pathway in Mycoplasmopsis glycophila

Class: Purine metabolism. Proteins placed by automatic annotation (unreviewed entries).

Sub-pathway: AMP from ADP
Step 1 of 1: adenylate kinase (EC 2.7.4.3). Genes: MCYN0050 (NCTC10194_00633, A0A449AWB4)
  AMP + ATP = 2 ADP [RHEA:12973]

Sub-pathway: AMP from adenine
Step 1 of 1: adenine phosphoribosyltransferase (EC 2.4.2.7). Genes: MCYN0731 (NCTC10194_00500, A0A449AVM5)
  AMP + diphosphate = 5-phospho-alpha-D-ribose 1-diphosphate + adenine [RHEA:16609]
